Nucleotide excision repair - Proteus appendicitidis
KEGG pathway papp03420
Organism: Proteus appendicitidis (Prokaryotes > Bacteria > Enterobacteria > Proteus)
Projected from a reference pathway through KEGG orthologs, so not all of it need apply to this organism.
Only part of this genome's gene assignments is listed here.
Class: Genetic Information Processing > Replication and repair

Nucleotide excision repair (NER) is a mechanism to recognize and repair bulky DNA damage caused by compounds, environmental carcinogens, and exposure to UV-light. In humans hereditary defects in the NER pathway are linked to at least three diseases: xeroderma pigmentosum (XP), Cockayne syndrome (CS), and trichothiodystrophy (TTD). The repair of damaged DNA involves at least 30 polypeptides within two different sub-pathways of NER known as transcription-coupled repair (TCR-NER) and global genome repair (GGR-NER). TCR refers to the expedited repair of lesions located in the actively transcribed strand of genes by RNA polymerase II (RNAP II). In GGR-NER the first step of damage recognition involves XPC-hHR23B complex together with XPE complex (in prokaryotes, uvrAB complex). The following steps of GGR-NER and TCR-NER are similar.

Genes:
- ligA (QQS39_12860): DNA ligase (NAD+) [K01972; EC 6.5.1.2]
- polA (QQS39_17285): DNA polymerase I [K02335; EC 2.7.7.7]
- uvrD (QQS39_01290): ATP-dependent DNA helicase UvrD/PcrA/SRS2 [K03657; EC 5.6.2.4]
- uvrA (QQS39_16840): excinuclease ABC subunit A [K03701]
- uvrB (QQS39_05740): excinuclease ABC subunit B [K03702]
- uvrC (QQS39_10855): excinuclease ABC subunit C [K03703]
- mfd (QQS39_07045): transcription-repair coupling factor (superfamily II helicase) [K03723; EC 5.6.2.4]
